Organism: Lonicera japonica
Source: MapMan bin assignment (PLAZA 5.0)

Genes assigned to this bin (10):
Lj3A850T101, Lj7C611G9, Lj4C248T2, Lj6A720T60, Lj1A1025T76, Lj9A412T43, Lj2A157G50, Lj3C901T9, Lj3A850T102, Lj8A201T87

MapMan bin: Nutrient uptake > metal homeostasis > iron > chelation-based strategy uptake > ferric cation-chelator transporter (YSL)
Identifier: 25.4.2.2.2
Parent bin: Nutrient uptake > metal homeostasis > iron > chelation-based strategy uptake
